EMBL GEMs Cellulomonas cellasea DSM 20118: Anaplerotic Reactions
Organism: Cellulomonas cellasea DSM 20118
4 reactions and 5 genes.
The model file names no subsystems; reactions are grouped by the subsystem or pathway that their identifiers have in BiGG, VMH, KEGG or MetaCyc, so a group may be only a fragment of its pathway.

reaction | equation | compartment | EC | gene rule | PMID
Isocitrate lyase | Isocitrate → Glyoxylate + Succinate | cytosol | 4.1.3.1 | WP_052103821.1 | -
Inorganic diphosphatase | H2O + Diphosphate → H+ + 2 Phosphate | cytosol | 3.6.1.1 | WP_034630373.1 or WP_034631005.1 or WP_084142741.1 | -
Inorganic triphosphatase | H2O + Inorganic triphosphate → H+ + Phosphate + Diphosphate | cytosol | 3.6.1.25 | WP_034630373.1 or WP_034631005.1 | -
Phosphoenolpyruvate carboxykinase | ATP + Oxaloacetate → ADP + CO2 + Phosphoenolpyruvate | cytosol | 4.1.1.49 | WP_034628247.1 | -